Pathway: Chloroalkane and chloroalkene degradation - Rhodocaloribacter litoris
KEGG pathway rlo00625
Organism: Rhodocaloribacter litoris (Prokaryotes > Bacteria > Rhodothermota > Rhodocaloribacter)
Derived from the reference map by orthology, which does not show that the pathway is active here.
Only part of this genome's gene assignments is listed here.
Class: Metabolism > Xenobiotics biodegradation and metabolism

[Reactions]
Chloroacetaldehyde => Chloroacetic acid. Chloroacetaldehyde + NAD+ + H2O <=> Chloroacetic acid + NADH + H+ (R05286, EC 1.2.1.3). Catalysed by aldehyde dehydrogenase (NAD+): GQ464_013010.
trans-3-Chloro-2-propene-1-ol => trans-3-Chloroallyl aldehyde. trans-3-Chloro-2-propene-1-ol + NAD+ <=> trans-3-Chloroallyl aldehyde + NADH + H+ (R05233, EC 1.1.1.1). Catalysed by alcohol dehydrogenase, propanol-preferring: GQ464_014320.
trans-3-Chloroallyl aldehyde => trans-3-Chloroacrylic acid. trans-3-Chloroallyl aldehyde + H2O <=> trans-3-Chloroacrylic acid + 2 H+ (R05237, EC 1.2.1.3). Catalysed by aldehyde dehydrogenase (NAD+): GQ464_013010.
cis-3-Chloro-2-propene-1-ol => cis-3-Chloroallyl aldehyde. cis-3-Chloro-2-propene-1-ol + NAD+ <=> cis-3-Chloroallyl aldehyde + NADH + H+ (R05234, EC 1.1.1.1). Catalysed by alcohol dehydrogenase, propanol-preferring: GQ464_014320.
cis-3-Chloroallyl aldehyde => cis-3-Chloroacrylic acid. cis-3-Chloroallyl aldehyde + H2O <=> cis-3-Chloroacrylic acid + 2 H+ (R05238, EC 1.2.1.3). Catalysed by aldehyde dehydrogenase (NAD+): GQ464_013010.
